L-Nδ-acetylornithine biosynthesis

Organism: Zea mays Ki11
Source: MaizeGDB_E2P2_Ki11 E2P2 pathway table (computationally predicted pathway/genome database)

Identifier: PWY-6922
Synonyms: L-N5-acetylornithine biosynthesis; Nδ-acetyl-L-ornithine biosynthesis; L-N-delta-acetylornithine biosynthesis; L-N-delta-acetylornithine biosynthesis; Nδ-acetyl-L-ornithine biosynthesis; L-N5-acetylornithine biosynthesis
Pathway class: L-Ornithine Biosynthesis
Evidence in the reference record: experimental
References: PMID 21917546

Summary (from the reference record of this pathway):
General Background Plants produce a number of non-standard amino acids that are not incorporated into proteins, including L-Nδ-acetylornithine [PMID 11354600, 12720365, 21917546]. Although some of these amino acids participate in primary metabolism, others may play a role in plant defense by directly causing harm to the attacking pathogen or herbivore or by making nitrogen less available to it (see refs in [PMID 21917546]). Elevated levels of L-Nδ-acetylornithine are produced in response to attack by several different insects, as well as the volatile phytohormone methyl jasmonate (MeJA) in Arabidopsis, and this compound can be detected in phloem exudates. L-Nδ-acetylornithine appears to act as a defense compound against phloem-feeding herbivores in Arabidopsis thaliana col where its effects may be both direct and indirect [PMID 21917546]. L-Nδ-acetylornithine has been detected in a number of different plants, including 25 ecotypes of Arabidopsis thaliana col. Within its larger taxonomic family, the Brassicaceae, this compound was also detected in Arabidopsis shokei, Arabidopsis suecica, Capsella rubella and Boechera stricta but it was not found in at least nine other related species that were tested including Brassica oleracea, Camelina sativa, and Thellungiella salsuginea [PMID 21917546]. However, L-Nδ-acetylornithine has been reported to exist in a number of other non-Brassicaceae plant species including Corydalis ochotensis, Asplenium nidus, Bistorta bistortoides and in the seeds of legumes such as Medicago truncatula, but its presence in other species, including several grasses, remains controversial [PMID 11809451, 21917546]. Outside of plants, L-Nδ-acetylornithine has been detected in mushrooms and in sea cucumber, but it is unclear how this non-standard amino acid is produced in these organisms. About This Pathway L-Nδ-acetylornithine can be produced from at least three different amino acids, namely, proline, arginine, and glutamate, based on radiotracer studies. It is likely that these are first transformed into the non-standard amino acid L-ornithine before they are acetylated by NATA1 [PMID 21917546]. Up-regulation of the flux through this pathway in Arabidopsis thaliana col appears to be regulated, at least in part, through changes in NATA1 transcript levels since stimuli such as MeJA and insect herbivory appear to cause increased levels of NATA1 expression followed by increased levels of L-Nδ-acetylornithine. There is evidence that L-Nδ-acetylornithine must also be broken down in Arabidopsis, but the catabolic pathway has not been uncovered to date [PMID 21917546].

Steps:
1. L-glutamate + ATP => γ-L-glutamyl 5-phosphate + ADP (EC 2.7.2.11; GLUTKIN-RXN)
   enzyme: glutamate 5-kinase, encoded by Zm00030ab290340, Zm00030ab349870, Zm00030ab369990
2. γ-L-glutamyl 5-phosphate + NADPH + H+ => L-glutamate 5-semialdehyde + phosphate + NADP+ (EC 1.2.1.41; GLUTSEMIALDEHYDROG-RXN)
   enzyme: glutamate-5-semialdehyde dehydrogenase, encoded by Zm00030ab290340, Zm00030ab349870, Zm00030ab369990
3. an electron-transfer quinone + L-proline [in] => an electron-transfer quinol + H+ [in] + (S)-1-pyrroline-5-carboxylate [in] (EC 1.5.5.2; RXN-14903; location: inner membrane (sensu Gram-negative Bacteria))
   enzyme: proline dehydrogenase, encoded by Zm00030ab022840, Zm00030ab393990
4. H+ + H2O + (S)-1-pyrroline-5-carboxylate <=> L-glutamate 5-semialdehyde (SPONTPRO-RXN; spontaneous)
5. L-glutamate + L-glutamate 5-semialdehyde => L-ornithine + 2-oxoglutarate (EC 2.6.1.13; ORNITHINE-GLU-AMINOTRANSFERASE-RXN)
   enzyme: ornithine aminotransferase, encoded by Zm00030ab050820
   follows step 2
6. H2O + L-arginine => urea + L-ornithine (EC 3.5.3.1; ARGINASE-RXN)
   enzyme: arginase, encoded by Zm00030ab422950
7. L-ornithine => L-Nδ-acetylornithine (EC 2.3.1; RXN-12667)
   enzyme: enzyme, encoded by Zm00030ab060390, Zm00030ab060400, Zm00030ab214370, Zm00030ab416260
   follows step 5

Genes (11): Zm00030ab290340, Zm00030ab349870, Zm00030ab369990, Zm00030ab022840, Zm00030ab393990, Zm00030ab050820, Zm00030ab422950, Zm00030ab060390, Zm00030ab060400, Zm00030ab214370, Zm00030ab416260
